Pathway: Cocaine addiction - Theropithecus gelada (gelada)
KEGG pathway tge05030
Organism: Theropithecus gelada (gelada) (Eukaryotes > Animals > Mammals > Primates)
The steps and any description are KEGG's general ones. This genome's genes are matched to them by orthology.
Class: Human Diseases > Substance dependence

Drug addiction is a chronic, relapsing disorder in which compulsive drug-seeking and drug-taking behavior persists despite serious negative consequences.There is strong evidence that the dopaminergic system that projects from the ventral tegmental area (VTA) of the midbrain to the nucleus accumbens (NAc), and to other forebrain sites, is the major substrate of reward and reinforcement for both natural rewards and addictive drugs. Cocaine binds strongly to the dopamine-reuptake transporter, preventing the reuptake of dopamine into the nerve terminal. Because of this blocking effect, dopamine remains at high concentrations in the synapse and continues to affect adjacent neurons, producing the characteristic cocaine "high." Activated D1 receptor activates the PKA signaling pathway, and this pathway plays a critical role in mediating the behavioral responses to cocaine administration. Cocaine-induced neuroadaptations, including dopamine depletion, may underlie craving and hedonic dysregulation.

Interactions and regulation (reference wiring, genes placed by orthology):
- Key: -> activation, -| inhibition, => induced expression, =| repressed expression, --- binding, -+- dissociation, ..> indirect effect, -/- lost interaction, ... state change.
- L-Glutamate -> GRM2/GRM3
- GRM2/GRM3 -> GNAI2/GNAI1/GNAI3
- GNAI2/GNAI1/GNAI3 -| ADCY5
- ADCY5 -> 3',5'-Cyclic AMP
- 3',5'-Cyclic AMP -> PRKACG/PRKACA/PRKACB
- Dopamine -> DRD1; DRD2
- DRD2 -> GNAI2/GNAI1/GNAI3
- DRD1 -> GNAS/112632630 [GNAS]
- GNAS/112632630 [GNAS] -> ADCY5
- Cocaine (USP) -| SLC6A3
- PRKACG/PRKACA/PRKACB -> CREB1 group (CREB1, ATF2, ATF4, CREB3L1, CREB3, CREB3L3, CREB3L2, CREB3L4, CREB5, ATF6B)
- CREB1 group => PDYN; BDNF
- GPSM1 -| GNAI2/GNAI1/GNAI3
- RGS9 -| GNAI2/GNAI1/GNAI3
- GRIN1 group (GRIN1, GRIN2A, GRIN2B, GRIN2C, GRIN2D, GRIN3A, GRIN3B) --- DLG4
- CDK5R1 --- CDK5
- CDK5 -> DLG4; PPP1R1B (phosphorylation)
- PPP1R1B -| PRKACG/PRKACA/PRKACB
- the complex of JUN + FOSB => GRIA2; NFKB1/RELA; CDK5

Genes:
- MAOA (112615444): amine oxidase [flavin-containing] A isoform X1 [K00274; EC 1.4.3.4]
- MAOB (112616093): amine oxidase [flavin-containing] B isoform X1 [K00274; EC 1.4.3.4]
- TH (112606566): tyrosine 3-monooxygenase isoform X1 [K00501; EC 1.14.16.2]
- DDC (112620509): aromatic-L-amino-acid decarboxylase isoform X1 [K01593; EC 4.1.1.28, 4.1.1.105]
- CDK5 (112620084): cyclin-dependent-like kinase 5 isoform X1 [K02090; EC 2.7.11.22]
- NFKB1 (112624752): nuclear factor NF-kappa-B p105 subunit isoform X1 [K02580]
- DRD1 (112626503): D(1A) dopamine receptor [K04144]
- DRD2 (112606471): D(2) dopamine receptor isoform X1 [K04145]
- PRKACG (112608183): cAMP-dependent protein kinase catalytic subunit gamma [K04345; EC 2.7.11.11]
- PRKACA (112612552): cAMP-dependent protein kinase catalytic subunit alpha isoform X1 [K04345; EC 2.7.11.11]
- PRKACB (112618864): cAMP-dependent protein kinase catalytic subunit beta isoform X1 [K04345; EC 2.7.11.11]
- BDNF (112607193): brain-derived neurotrophic factor isoform X1 [K04355]
- ATF4 (112632664): cyclic AMP-dependent transcription factor ATF-4 isoform X1 [K04374]
- JUN (112619625): transcription factor AP-1 [K04448]
- ATF2 (112636593): cyclic AMP-dependent transcription factor ATF-2 isoform X1 [K04450]
- GRM2 (112618768): metabotropic glutamate receptor 2 [K04605]
- GRM3 (112620555): metabotropic glutamate receptor 3 [K04606]
- GNAI2 (112618989): guanine nucleotide-binding protein G(i) subunit alpha-2 isoform X1 [K04630]
- GNAI1 (112620903): guanine nucleotide-binding protein G(i) subunit alpha-1 isoform X1 [K04630]
- GNAI3 (112625820): guanine nucleotide-binding protein G(k) subunit alpha [K04630]
- GNAS (112632629): guanine nucleotide-binding protein G(s) subunit alpha isoforms XLas isoform X1 [K04632]
- 112632630: guanine nucleotide-binding protein G(s) subunit alpha [K04632]
- RELA (112605794): transcription factor p65 isoform X1 [K04735]
- SLC6A3 (112625992): sodium-dependent dopamine transporter [K05036]
- GRIA2 (112624741): glutamate receptor 2 [K05198]
- GRIN1 (112608539): glutamate receptor ionotropic, NMDA 1 [K05208]
- GRIN2A (112614685): glutamate receptor ionotropic, NMDA 2A isoform X1 [K05209]
- GRIN2B (112634692): glutamate receptor ionotropic, NMDA 2B [K05210]
- GRIN2C (112609260): glutamate receptor ionotropic, NMDA 2C [K05211]
- GRIN2D (112612853): glutamate receptor ionotropic, NMDA 2D [K05212]
- GRIN3A (112608620): glutamate receptor ionotropic, NMDA 3A [K05213]
- GRIN3B (112612290): glutamate receptor ionotropic, NMDA 3B [K05214]
- CREB1 (112636017): cyclic AMP-responsive element-binding protein 1 isoform X1 [K05870]
- ADCY5 (112618524): adenylate cyclase type 5 [K08045; EC 4.6.1.1]
- SLC18A1 (112630291): chromaffin granule amine transporter isoform X1 [K08155]
- SLC18A2 (112631529): synaptic vesicular amine transporter [K08155]
- FOSB (112613628): protein fosB isoform X1 [K09029]
- CREB5 (112621312): cyclic AMP-responsive element-binding protein 5 isoform X1 [K09047]
- CREB3L1 (112607019): cyclic AMP-responsive element-binding protein 3-like protein 1 [K09048]
- CREB3 (112608313): cyclic AMP-responsive element-binding protein 3 [K09048]
- CREB3L3 (112613040): cyclic AMP-responsive element-binding protein 3-like protein 3 isoform X1 [K09048]
- CREB3L2 (112620604): cyclic AMP-responsive element-binding protein 3-like protein 2 [K09048]
- CREB3L4 (112636418): cyclic AMP-responsive element-binding protein 3-like protein 4 isoform X1 [K09048]
- ATF6B (112622249): cyclic AMP-dependent transcription factor ATF-6 beta isoform X1 [K09049]
- CDK5R1 (112610097): cyclin-dependent kinase 5 activator 1 [K11716]
- DLG4 (112608976): discs large protein 4 [K11828]
- RGS9 (112609416): regulator of G-protein signaling 9 [K13765]
- PPP1R1B (112610290): protein phosphatase 1 regulatory subunit 1B [K15494]
- GPSM1 (112608372): G-protein signaling modulator 1 [K15839]
- PDYN (112633316): proenkephalin-B [K15840]
